Organism: Aquilegia oxysepala
Source: MapMan bin assignment (PLAZA 5.0)

Component SecA1 (1):
Aqoxy2G02491

Component SecY1 (1):
Aqoxy7G03196

Component SecE1 (1):
Aqoxy7G02632

MapMan bin: Protein translocation > chloroplast > thylakoid membrane Sec1 translocation system
Identifier: 23.1.5
Parent bin: Protein translocation > chloroplast
Child terms with annotated genes: Protein translocation > chloroplast > thylakoid membrane Sec1 translocation system > component SecA1 (1); Protein translocation > chloroplast > thylakoid membrane Sec1 translocation system > component SecY1 (1); Protein translocation > chloroplast > thylakoid membrane Sec1 translocation system > component SecE1 (1)
